Organism: Amniculicola lignicola CBS 123094. Proteins placed by automatic annotation (unreviewed entries).

Sub-pathway: CTP from cytidine
Step 1 of 3: uridine/cytidine kinase (EC 2.7.1.48). Genes: P154DRAFT_450987 (A0A6A5VTL0)
  cytidine + ATP = CMP + ADP + H(+) [RHEA:24674]
  uridine + ATP = UMP + ADP + H(+) [RHEA:16825]

Pathway: CTP biosynthesis via salvage pathway (pyrimidine metabolism) in Amniculicola lignicola CBS 123094.
